Glycerol degradation via glycerol kinase pathway in Mycoplasma tullyi

Class: Polyol metabolism. Proteins placed by automatic annotation (unreviewed entries).

Sub-pathway: sn-glycerol 3-phosphate from glycerol
Step 1 of 1: glycerol kinase (EC 2.7.1.30). Genes: glpK (H3143_00065, A0A7D7YL58)
  glycerol + ATP = sn-glycerol 3-phosphate + ADP + H(+) [RHEA:21644]
